UDP-β-L-rhamnose biosynthesis

Organism: Phyllostachys edulis
Source: MosobambooCyc enzyme list, placed on PMN pathways by enzyme name (computationally predicted pathway/genome database)

Identifier: PWY-3261
Synonyms: UDP-L-rhamnose biosynthesis
Pathway class: UDP-sugar Biosynthesis
Part of: UDP-sugars interconversion
Evidence in the reference record: computational

Summary (from the reference record of this pathway):
General Information: L-Rhamnose is a component of the plant cell wall pectic polysaccharides rhamnogalacturonan I and rhamnogalacturonan II and is also present in diverse secondary metabolites incliding anthocyanins, flavonoids and triterpenoids. Rhamnosyl transferases have been shown to utilize UDP-β-L-rhamnose as the donor substrate [PMID 1939145, 15020741], although in mung bean (Vigna radiata), both dTDP-β-L-Rhamnose and UDP-β-L-rhamnose were reported to act as sugar donors for the rhamnosylation of flavonoids [PMID 13864832]. In general UDP-D-glucose is used in plants rather than dTDP-D-glucose as a precursor in the de novo synthesis of L-rhamnose. Pathway Characteristics: Although the biosynthesis of UDP-L-rhamnose from UDP-D-glucose in Arabidopsis is thought to occur in one step through trifunctional enzymes (see reaction UDP-α-D-glucose + NADPH + H+ = UDP-L-rhamnose + NADP+ + H2O) [PMID 11554483], a second route has been postulated which presumes two enzymatic steps: first the conversion of UDP-D-glucose into UDP-4-keto-6-deoxy-L-mannose via an unidentified UDP-D-glucose-4,6-dehydratase followed by a final conversion to UDP-L-rhamnose via NRS/ER, an enzyme which has been shown to be able to catalyse in vitro the conversion of UDP-4-keto-6-deoxy-L-mannose into UDP-L-rhamnose [PMID 15020741]. To date RHM1 (a paralog of MUM4 which has been postulated to have the trifunctional activity mention hereabove) has been shown to possess a dehydratase domain that can catalyze the conversion of UDP-D-glucose into the reaction intermediate UDP-4-dehydro-6-deoxy-D-glucose; the enzyme could not however be fully expressed in E. coli [PMID 16766693].

Reaction steps:
1. UDP-α-D-glucose => H2O + UDP-4-dehydro-6-deoxy-α-D-glucose (EC 4.2.1.76; UDP-GLUCOSE-46-DEHYDRATASE-RXN)
   enzyme: UDP-glucose 4,6-dehydratase, encoded by PH02Gene00158, PH02Gene34273, PH02Gene08227, PH02Gene23536, PH02Gene40144, PH02Gene26754, PH02Gene44509, PH02Gene41391
2. UDP-4-dehydro-6-deoxy-α-D-glucose <=> UDP-4-dehydro-β-L-rhamnose (EC 5.1.3; RXN-18332)
   enzyme: UDP-4-dehydro-6-deoxy-alpha-D-glucose 3,5-epimerase, encoded by PH02Gene00158, PH02Gene34273, PH02Gene01485, PH02Gene03342, PH02Gene08227, PH02Gene23536, PH02Gene40144, PH02Gene26754, PH02Gene44509, PH02Gene41391
3. UDP-4-dehydro-β-L-rhamnose + NADPH + H+ => UDP-β-L-rhamnose + NADP+ (EC 1.1.1; RXN-10740)
   enzyme: UDP-4-keto-rhamnose-4-keto-reductase, encoded by PH02Gene00158, PH02Gene34273, PH02Gene01485, PH02Gene03342, PH02Gene08227, PH02Gene23536, PH02Gene40144, PH02Gene26754, PH02Gene44509, PH02Gene41391

Genes (10): PH02Gene00158, PH02Gene34273, PH02Gene08227, PH02Gene23536, PH02Gene40144, PH02Gene26754, PH02Gene44509, PH02Gene41391, PH02Gene01485, PH02Gene03342
